Butanoate metabolism in Naumovozyma dairenensis (strain ATCC 10597 / BCRC 20456 / CBS 421 / NBRC 0211 / NRRL Y-12639)
Subsystem of Path2Models BMID000000142066, a genome-scale metabolic model of Naumovozyma dairenensis (strain ATCC 10597 / BCRC 20456 / CBS 421 / NBRC 0211 / NRRL Y-12639). It holds 15 reactions and 19 genes.
The model assigns no subsystems; reactions are grouped by the KEGG pathway of their KEGG reaction, so a group may be only a fragment of its pathway. Arrows are two-way because the pipeline did not curate directions.

1. Succinate:ubiquinone oxidoreductase, EC 1.3.5.1
   succinate(2-) + Ubiquinone <-> Ubiquinol + fumarate(2-)  (intracellular)
   Genes: SDH4 or SDH1 or TIM18 or SDH3 or NDAI0H00250
   KEGG R02164

2. Butanoyl-CoA:oxygen 2-oxidoreductase, EC 1.3.3.6, 1.3.8.1, 1.3.8.7, 1.3.99.-, 1.3.99.2, 1.3.99.3
   H(+) + crotonoyl-CoA(4-) + FADH2 <-> H(+) + butanoyl-CoA + FAD  (intracellular)
   Genes: POX1
   KEGG R01175

3. Butanoyl-CoA:(acceptor) 2,3-oxidoreductase, EC 1.3.1.44, 1.3.8.1, 1.3.99.2
   H(+) + NADH(2-) + crotonoyl-CoA(4-) <-> butanoyl-CoA + NAD(+)  (intracellular)
   Genes: POX1
   KEGG R01171

4. Succinate-semialdehyde:NAD+ oxidoreductase, EC 1.2.1.16, 1.2.1.24
   2 H(+) + NADH(2-) + succinate(2-) <-> 4-oxobutanoate + H2O + NAD(+)  (intracellular)
   Genes: UGA2
   KEGG R00713

5. (R,R)-Butane-2,3-diol:NAD+ oxidoreductase, EC 1.1.1.4
   H(+) + NADH(2-) + (R)-acetoin <-> (R,R)-butane-2,3-diol + NAD(+)  (intracellular)
   Genes: BDH1 or BDH2
   KEGG R02946

6. (R)-Acetoin:NAD+ oxidoreductase, EC 1.1.1.303, 1.1.1.4, 1.1.1.5
   H(+) + NADH(2-) + butane-2,3-dione <-> (R)-acetoin + NAD(+)  (intracellular)
   Genes: BDH1 or BDH2
   KEGG R02855

7. Succinate-semialdehyde:NADP+ oxidoreductase, EC 1.2.1.16, 1.2.1.79
   2 H(+) + succinate(2-) + NADPH <-> 4-oxobutanoate + H2O + NADP(+)  (intracellular)
   Genes: UGA2
   KEGG R00714

8. 4-aminobutanoate:2-oxoglutarate aminotransferase, EC 2.6.1.19
   4-oxobutanoate + L-glutamate <-> 4-aminobutanoate + 2-oxoglutarate  (intracellular)
   Genes: UGA1
   KEGG R01648

9. L-glutamate 1-carboxy-lyase (4-aminobutanoate-forming), EC 4.1.1.15, 4.1.1.19
   H(+) + L-glutamate <-> CO(2) + 4-aminobutanoate  (intracellular)
   Genes: GAD1
   KEGG R00261

10. 4-aminobutyrate transaminase (pyruvate dependent), EC 2.6.1.-, 2.6.1.96
   4-oxobutanoate + L-alanine zwitterion <-> 4-aminobutanoate + pyruvate  (intracellular)
   Genes: UGA1
   KEGG R10178

11. pyruvate:pyruvate acetaldehydetransferase (decarboxylating), EC 2.2.1.6, 4.1.3.18
   H(+) + 2 pyruvate <-> CO(2) + 2-acetyllactate  (intracellular)
   Genes: ILV6 or NDAI0H02380
   KEGG R00006, R00226

12. pyruvate:ferredoxin 2-oxidoreductase (CoA-acetylating), EC 1.2.7.-, 1.2.7.1
   H(+) + CO(2) + reduced ferredoxin + acetyl-CoA(4-) <-> CoA + oxidized ferredoxin + pyruvate  (intracellular)
   Genes: PDA1 or LPD1 or PDB1 or LAT1
   KEGG R01196

13. Acetyl-CoA:formate C-acetyltransferase, EC 1.97.1.4, 2.3.1.54
   CoA + pyruvate <-> acetyl-CoA(4-) + formate  (intracellular)
   Genes: PDA1 or LPD1 or PDB1 or LAT1
   KEGG R00212

14. Acetyl-CoA:acetyl-CoA C-acetyltransferase, EC 2.3.1.16, 2.3.1.9
   CoA + acetoacetyl-CoA(4-) <-> 2 acetyl-CoA(4-)  (intracellular)
   Genes: ERG10
   KEGG R00238

15. acetyl-CoA:acetoacetyl-CoA C-acetyltransferase (thioester-hydrolysing, carboxymethyl-forming), EC 2.3.3.10, 4.1.3.5
   H(+) + CoA + (3S)-3-hydroxy-3-methylglutaryl-CoA(5-) <-> acetoacetyl-CoA(4-) + H2O + acetyl-CoA(4-)  (intracellular)
   Genes: ERG13
   KEGG R01978

Genes: SDH4, SDH1, TIM18, SDH3, NDAI0H00250, POX1, ERG10, ERG13, UGA2, UGA1, GAD1, ILV6, NDAI0H02380, BDH1, BDH2, PDA1, LPD1, PDB1, LAT1